Aminobenzoate degradation - Terrisporobacter hibernicus
KEGG pathway tem00627
Organism: Terrisporobacter hibernicus (Prokaryotes > Bacteria > Clostridia > Terrisporobacter)
Genes are placed on KEGG's reference pathway by orthology. The organism may not use every step.
Only part of this genome's gene assignments is listed here.
Class: Metabolism > Xenobiotics biodegradation and metabolism

[Reactions]
  Benzamide => Benzoate. Benzamide + H2O <=> Benzoate + Ammonia (R05590, EC 3.5.1.4). Catalysed by amidase: JW646_15600.
